# Terpenoid backbone biosynthesis - Desulfobulbus oralis
KEGG pathway deo00900
Organism: Desulfobulbus oralis (Prokaryotes > Bacteria > Thermodesulfobacteriota > Desulfobulbus)
Genes are placed on KEGG's reference pathway by orthology. The organism may not use every step.
Class: Metabolism > Metabolism of terpenoids and polyketides

Terpenoids, also known as isoprenoids, are a large class of natural products consisting of isoprene (C5) units. There are two biosynthetic pathways, the mevalonate pathway and the non-mevalonate pathway or the MEP/DOXP pathway, for the terpenoid building blocks: isopentenyl diphosphate (IPP) and dimethylallyl diphosphate (DMAPP). The action of prenyltransferases then generates higher-order building blocks: geranyl diphosphate (GPP), farsenyl diphosphate (FPP), and geranylgeranyl diphosphate (GGPP), which are the precursors of monoterpenoids (C10), sesquiterpenoids (C15), and diterpenoids (C20), respectively. Condensation of these building blocks gives rise to the precursors of sterols (C30) and carotenoids (C40). The MEP/DOXP pathway is absent in higher animals and fungi, but in green plants the MEP/DOXP and mevalonate pathways co-exist in separate cellular compartments. The MEP/DOXP pathway, operating in the plastids, is responsible for the formation of essential oil monoterpenes and linalyl acetate, some sesquiterpenes, diterpenes, and carotenoids and phytol. The mevalonate pathway, operating in the cytosol, gives rise to triterpenes, sterols, and most sesquiterpenes.

C5 isoprenoid biosynthesis, non-mevalonate pathway (module M00096, partly present):
(1) D-Glyceraldehyde 3-phosphate + Pyruvate <=> 1-Deoxy-D-xylulose 5-phosphate. Pyruvate + D-Glyceraldehyde 3-phosphate <=> 1-Deoxy-D-xylulose 5-phosphate + CO2 (R05636, EC 2.2.1.7). Catalysed by 1-deoxy-D-xylulose-5-phosphate synthase: CAY53_00050.
(2) 1-Deoxy-D-xylulose 5-phosphate => 2-C-Methyl-D-erythritol 4-phosphate. 2-C-Methyl-D-erythritol 4-phosphate + NADP+ <=> 1-Deoxy-D-xylulose 5-phosphate + NADPH + H+ (R05688, EC 1.1.1.267). Catalysed by 1-deoxy-D-xylulose-5-phosphate reductoisomerase: CAY53_10585.
(3) 2-C-Methyl-D-erythritol 4-phosphate => 4-(Cytidine 5'-diphospho)-2-C-methyl-D-erythritol. 2-C-Methyl-D-erythritol 4-phosphate + CTP <=> 4-(Cytidine 5'-diphospho)-2-C-methyl-D-erythritol + Diphosphate (R05633, EC 2.7.7.60). Catalysed by 2-C-methyl-D-erythritol 4-phosphate cytidylyltransferase / 2-C-methyl-D-erythritol 2,4-cyclodiphosphate synthase: CAY53_06755.
(4) 4-(Cytidine 5'-diphospho)-2-C-methyl-D-erythritol => 2-Phospho-4-(cytidine 5'-diphospho)-2-C-methyl-D-erythritol. 4-(Cytidine 5'-diphospho)-2-C-methyl-D-erythritol + ATP <=> 2-Phospho-4-(cytidine 5'-diphospho)-2-C-methyl-D-erythritol + ADP (R05634, EC 2.7.1.148). Catalysed by 4-diphosphocytidyl-2-C-methyl-D-erythritol kinase: CAY53_11015.
(5) 2-Phospho-4-(cytidine 5'-diphospho)-2-C-methyl-D-erythritol => 2-C-Methyl-D-erythritol 2,4-cyclodiphosphate. 2-Phospho-4-(cytidine 5'-diphospho)-2-C-methyl-D-erythritol <=> 2-C-Methyl-D-erythritol 2,4-cyclodiphosphate + CMP (R05637, EC 4.6.1.12). Catalysed by 2-C-methyl-D-erythritol 4-phosphate cytidylyltransferase / 2-C-methyl-D-erythritol 2,4-cyclodiphosphate synthase: CAY53_06755.
(6) 2-C-Methyl-D-erythritol 2,4-cyclodiphosphate => 1-Hydroxy-2-methyl-2-butenyl 4-diphosphate. 2-C-Methyl-D-erythritol 2,4-cyclodiphosphate + 2 Reduced ferredoxin <=> 1-Hydroxy-2-methyl-2-butenyl 4-diphosphate + H2O + 2 Oxidized ferredoxin (R08689, EC 1.17.7.1). Catalysed by (E)-4-hydroxy-3-methylbut-2-enyl-diphosphate synthase: CAY53_10570. Alternatively: 1-Hydroxy-2-methyl-2-butenyl 4-diphosphate + H2O + Oxidized flavodoxin <=> 2-C-Methyl-D-erythritol 2,4-cyclodiphosphate + Reduced flavodoxin (R10859, EC 1.17.7.3). Catalysed by (E)-4-hydroxy-3-methylbut-2-enyl-diphosphate synthase: CAY53_10570.
(7) 1-Hydroxy-2-methyl-2-butenyl 4-diphosphate => Isopentenyl diphosphate. 1-Hydroxy-2-methyl-2-butenyl 4-diphosphate + 2 Reduced ferredoxin + 2 H+ <=> Isopentenyl diphosphate + 2 Oxidized ferredoxin + H2O (R05884, EC 1.17.7.4). Catalysed by 4-hydroxy-3-methylbut-2-en-1-yl diphosphate reductase: CAY53_00630.
(8) Isopentenyl diphosphate <=> Dimethylallyl diphosphate. Reaction R01123. No gene is listed for this step.

C10-C20 isoprenoid biosynthesis, bacteria (module M00364, partly present):
(1) Dimethylallyl diphosphate + Isopentenyl diphosphate => Geranyl diphosphate. Dimethylallyl diphosphate + Isopentenyl diphosphate <=> Diphosphate + Geranyl diphosphate (R01658, EC 2.5.1.1). Catalysed by geranylgeranyl diphosphate synthase, type II: CAY53_00045.
(2) Geranyl diphosphate + Isopentenyl diphosphate => trans,trans-Farnesyl diphosphate. Geranyl diphosphate + Isopentenyl diphosphate <=> Diphosphate + trans,trans-Farnesyl diphosphate (R02003, EC 2.5.1.10). Catalysed by geranylgeranyl diphosphate synthase, type II: CAY53_00045.
(3) trans,trans-Farnesyl diphosphate + Isopentenyl diphosphate => Geranylgeranyl diphosphate. trans,trans-Farnesyl diphosphate + Isopentenyl diphosphate <=> Diphosphate + Geranylgeranyl diphosphate (R02061, EC 2.5.1.29). Catalysed by geranylgeranyl diphosphate synthase, type II: CAY53_00045.

Further reactions:
trans-Anhydromevalonate 5-phosphate => Isopentenyl phosphate. trans-Anhydromevalonate 5-phosphate <=> Isopentenyl phosphate + CO2 (R12895, EC 4.1.1.126). Catalysed by flavin prenyltransferase: CAY53_10485.
1-Hydroxy-2-methyl-2-butenyl 4-diphosphate => Dimethylallyl diphosphate. Dimethylallyl diphosphate + 2 Oxidized ferredoxin + H2O <=> 1-Hydroxy-2-methyl-2-butenyl 4-diphosphate + 2 Reduced ferredoxin + 2 H+ (R08210, EC 1.17.7.4). Catalysed by 4-hydroxy-3-methylbut-2-en-1-yl diphosphate reductase: CAY53_00630.
trans,trans-Farnesyl diphosphate => di-trans,poly-cis-Undecaprenyl diphosphate. trans,trans-Farnesyl diphosphate + 8 Isopentenyl diphosphate <=> di-trans,poly-cis-Undecaprenyl diphosphate + 8 Diphosphate (R06447, EC 2.5.1.31). Catalysed by undecaprenyl diphosphate synthase: CAY53_10595.
trans,trans-Farnesyl diphosphate => all-trans-Octaprenyl diphosphate. trans,trans-Farnesyl diphosphate + 5 Isopentenyl diphosphate <=> all-trans-Octaprenyl diphosphate + 5 Diphosphate (R09248, EC 2.5.1.90). Catalysed by octaprenyl-diphosphate synthase: CAY53_05670.
